Organism: Pseudotabrizicola algicola. Proteins placed by automatic annotation (unreviewed entries).

Sub-pathway: (R)-lactate from methylglyoxal
Step 2 of 2: hydroxyacylglutathione hydrolase (EC 3.1.2.6). Genes: gloB (G3572_15000, A0A6B3RRR7)
  an S-(2-hydroxyacyl)glutathione + H2O = a 2-hydroxy carboxylate + glutathione + H(+) [RHEA:21864]

Pathway: methylglyoxal degradation (secondary metabolite metabolism) in Pseudotabrizicola algicola.
